Tetrahydrofolate biosynthesis in Peptacetobacter hominis

Class: Cofactor biosynthesis. Proteins placed by automatic annotation (unreviewed entries).

Sub-pathway: 2-amino-4-hydroxy-6-hydroxymethyl-7,8-dihydropteridine diphosphate from 7,8-dihydroneopterin triphosphate
Step 3 of 4: dihydroneopterin aldolase (EC 4.1.2.25). Genes: folB (EXD82_01120, A0A544QYP9)
  7,8-dihydroneopterin = 6-hydroxymethyl-7,8-dihydropterin + glycolaldehyde [RHEA:10540]
Step 4 of 4: 2-amino-4-hydroxy-6-hydroxymethyldihydropteridine diphosphokinase (EC 2.7.6.3). Genes: aroF (EXD82_01125, A0A544QYR0)
  6-hydroxymethyl-7,8-dihydropterin + ATP = (7,8-dihydropterin-6-yl)methyl diphosphate + AMP + H(+) [RHEA:11412]

Sub-pathway: 7,8-dihydrofolate from 2-amino-4-hydroxy-6-hydroxymethyl-7,8-dihydropteridine diphosphate and 4-aminobenzoate
Step 1 of 2: dihydropteroate synthase (EC 2.5.1.15). Genes: folP (EXD82_01115, A0A544QYS6)
  (7,8-dihydropterin-6-yl)methyl diphosphate + 4-aminobenzoate = 7,8-dihydropteroate + diphosphate [RHEA:19949]
